Sterol Biosynthesis in Flavobacterium columnare ATCC 49512
Subsystem of EMBL GEMs Flavobacterium columnare ATCC 49512, a genome-scale metabolic model of Flavobacterium columnare ATCC 49512. It holds 3 reactions and 1 gene.
The model file names no subsystems; reactions are grouped by the subsystem or pathway that their identifiers have in BiGG, VMH, KEGG or MetaCyc, so a group may be only a fragment of its pathway.

1. Mevalonate kinase  ctp, EC 2.7.1.36
   CTP + R Mevalonate → CDP + H+ + R 5 Phosphomevalonate  (cytosol)

2. Phosphomevalonate kinase, EC 2.7.4.2
   ATP + R 5 Phosphomevalonate → ADP + R 5 Diphosphomevalonate  (cytosol)

3. Diphosphomevalonate decarboxylase, EC 4.1.1.33
   ATP + R 5 Diphosphomevalonate → ADP + CO2 + Isopentenyl diphosphate + Phosphate  (cytosol)
   Genes: HUE53_RS05420 [WP_014164975_1]